A KEGG organism pathway
Organism: Fimbriimonas ginsengisoli (Prokaryotes > Bacteria > Armatimonadota > Fimbriimonas)
Derived from the reference map by orthology, which does not show that the pathway is active here.

## Genes
- OP10G_4301: peptidyl-prolyl cis-trans isomerase, cyclophilin type [K03767; EC 5.2.1.8]

This pathway is Viral life cycle - HIV-1 - Fimbriimonas ginsengisoli.
KEGG pathway fgi03250
Class: Genetic Information Processing > Information processing in viruses
